Organism: Mus musculus
Source: Rat Genome Database disease ontology annotations
Evidence codes: ISO sequence orthology

Genes annotated directly (1):
- Kynu (kynureninase): ISO from OMIM; ISO from CTD PMID:17334708; ISO from ClinVar PMID:25741868

Disease: hydroxykynureninuria
An amino acid metabolic disorder characterized by impaired tryptophan metabolism resulting in high urinary excretion of kynurenine, xanthurenic acid and 3-hydroxykynurenine that has material basis in homozygous or compound heterozygous mutation in the KYNU gene on chromosome 2q22.2.
Identifier: DOID:0112257
Synonyms: kynureninase deficiency; KYNURENINASE DEFICIENCY, PARTIAL; xanthurenic aciduria
Parent terms: is a autosomal recessive disease; is a amino acid metabolic disorder
